Target: LINC00310
Organism: Homo sapiens
Evidence: text mining, prediction, high-throughput screens or automatic expansion of pathway diagrams; not curated as such by hand
Identifier: P59036
Protein name: Putative uncharacterized protein encoded by LINC00310

Text-mined or predicted regulation:
- Transcription factors without a cited paper, each regulates transcription of LINC00310: CEBPA, CTCF, EGR1, ETS1, FOS, GATA3, MITF, TFAP2C [PAZAR, DoRothEA confidence D]; LEF1 [ReMap, DoRothEA confidence D]